Organism: Cellulomonas uda. Proteins placed by automatic annotation (unreviewed entries).

Other members. Genes: CUD01_11430 (A0A4Y3K852), pgsA (CUD01_22540, A0A4Y3KFY0)

Pathway: phospholipid metabolism (lipid metabolism) in Cellulomonas uda.
